AGORA2 Anaerococcus jeddahensis DSM 100537: Cell wall biosynthesis
Organism: Anaerococcus jeddahensis DSM 100537
36 reactions and 14 genes.

1. CDP-glycerol polyglycerophosphate glycerophosphotransferase (CDPGLYCGPT)
   N-Acetyl-beta-D-mannosaminyl-1,4-N-acetyl-D- glucosaminyldiphosphoundecaprenol + 45 CDPglycerol <-> 45 CMP + 45 H+ + Prenol-45n teichoic acid  (cytosol)
   MetaNetX MNXR28650

2. D-alanine-polyphosphoribitol ligase (ALAPGPL)
   45 D-alanine + 45 ATP + Prenol-45n teichoic acid -> 45 AMP + 45 H2O + 45 Diphosphate + Prenol-45n teichoic acid-alanine substituted  (cytosol)
   MetaNetX MNXR28649

3. Teichoic acid D-alanine substituted export (TECAAE)
   Peptidoglycan polymer (n-1 subunits) + Prenol-45n teichoic acid-alanine substituted <-> glycerol teichoic acid (n=45), linked, D-ala substituted + Undecaprenyl phosphate  (cytosol)
   MetaNetX MNXR28654

4. UDP-N-acetylglucosamine:undecaprenylphosphate N-acetylglucosamine -1-phosphate transferase (ACGAMT), EC 2.7.8.33
   UDP-N-acetyl-alpha-D-glucosamine(2-) + Undecaprenyl phosphate -> UMP + Undecaprenyl diphospho N-acetyl-glucosamine  (cytosol)
   MetaNetX MNXR81467

5. Minor teichoic acid synthesis (n=30) (TECA4S)
   H2O + 30 UDP-N-acetyl-D-galactosamine(2-) + 30 UDPglucose <-> minor teichoic acid (acetylgalactosamine glucose phosphate, n=30) + 30 UDP + 30 UMP  (cytosol)
   MetaNetX MNXR84311

6. phospho-N-acetylmuramoyl-pentapeptide-transferase (gamma-glutamate) (PAPPT2), EC 2.7.8.13
   UDP-N-acetylmuramoyl-L-alanyl-gamma-D-glutamyl-L-lysyl-D-alanyl-D-alanine + Undecaprenyl phosphate -> Undecaprenyl-diphospho-N-acetylmuramoyl-L-alanyl-gamma-D-glutamyl-L-lysyl-D-alanyl-D-alanine + UMP  (cytosol)
   Genes: BN2087_RS04665
   MetaNetX MNXR55822

7. UDP-N-acetylglucosamine-N-acetylmuramyl-(pentapeptide)pyrophosphoryl-undecaprenol N-acetylglucosamine transferase (UAGPT2), EC 2.4.1.227
   Undecaprenyl-diphospho-N-acetylmuramoyl-L-alanyl-gamma-D-glutamyl-L-lysyl-D-alanyl-D-alanine + UDP-N-acetyl-alpha-D-glucosamine(2-) -> H+ + Undecaprenyl-diphospho-N-acetylmuramoyl-(N-acetylglucosamine)-L-alanyl-gamma-D-glutamyl-L-lysyl-D-alanyl-D-alanine + UDP  (cytosol)
   Genes: BN2087_RS04675
   MetaNetX MNXR55984

8. phospho-N-acetylmuramoyl-pentapeptide-transferase (meso-2,6-diaminopimelate) (PAPPT3), EC 2.7.8.13
   Undecaprenyl phosphate + UDP-N-acetylmuramoyl-L-alanyl-D-glutamyl-meso-2,6-diaminopimeloyl-D-alanyl-D-alanine -> Undecaprenyl-diphospho-N-acetylmuramoyl-L-alanyl-D-glutamyl-meso-2,6-diaminopimeloyl-D-alanyl-D-alanine + UMP  (cytosol)
   Genes: BN2087_RS04665
   MetaNetX MNXR4101

9. UDP-N-acetylglucosamine-N-acetylmuramyl-(pentapeptide)pyrophosphoryl-undecaprenol N-acetylglucosamine transferase (UAGPT3), EC 2.4.1.227
   UDP-N-acetyl-alpha-D-glucosamine(2-) + Undecaprenyl-diphospho-N-acetylmuramoyl-L-alanyl-D-glutamyl-meso-2,6-diaminopimeloyl-D-alanyl-D-alanine -> H+ + Undecaprenyl-diphospho-N-acetylmuramoyl-(N-acetylglucosamine)-L-ala-D-glu-meso-2,6-diaminopimeloyl-D-ala-D-ala + UDP  (cytosol)
   Genes: BN2087_RS04675
   MetaNetX MNXR55985

10. Peptidoglycan subunit synthesis (PEPGLY)
   Peptidoglycan polymer (n-1 subunits) + H+ + Undecaprenyl-diphospho-N-acetylmuramoyl-(N-acetylglucosamine)-L-ala-D-glu-meso-2,6-diaminopimeloyl-D-ala-D-ala -> Peptidoglycan polymer (n subunits) + CO2 + Undecaprenyl diphosphate  (cytosol)
   Genes: BN2087_RS04625
   MetaNetX MNXR67415

11. O16 antigen polymerase (periplasm) (O16AP1)
   2 O16 antigen undecaprenyl diphosphate <-> H+ + (O16 antigen)x2 undecaprenyl diphosphate + Undecaprenyl diphosphate  (cytosol)
   Genes: BN2087_RS02105

12. O16 antigen polymerase (periplasm) (O16AP2)
   (O16 antigen)x2 undecaprenyl diphosphate + O16 antigen undecaprenyl diphosphate <-> H+ + (O16 antigen)x3 undecaprenyl diphosphate + Undecaprenyl diphosphate  (cytosol)
   Genes: BN2087_RS02105

13. undecaprenyl-diphosphatase (UDCPDP), EC 3.6.1.27
   H2O + Undecaprenyl diphosphate -> H+ + phosphate + Undecaprenyl phosphate  (cytosol)
   Genes: BN2087_RS00610
   MetaNetX MNXR55989

14. Teichoic acid glucose substituted export (TECAGE)
   Peptidoglycan polymer (n-1 subunits) + Prenol-45n teichoic acid-glucose substituted <-> glycerol teichoic acid (n=45), linked, glucose substituted + Undecaprenyl phosphate  (cytosol)
   MetaNetX MNXR28653

15. Teichoic acid unsubstituted export (TECAUE)
   Peptidoglycan polymer (n-1 subunits) + Prenol-45n teichoic acid <-> glycerol teichoic acid (n=45), linked, unsubstituted + Undecaprenyl phosphate  (cytosol)
   MetaNetX MNXR28652

16. Polyglycerol-phosphate alpha-glucosyltransferase (PGPGT)
   Prenol-45n teichoic acid + 45 UDPglucose <-> 45 H+ + Prenol-45n teichoic acid-glucose substituted + 45 UDP  (cytosol)
   MetaNetX MNXR80491

17. glucosamine-1-phosphate N-acetyltransferase (G1PACT), EC 2.3.1.157
   Acetyl-CoA + D-Glucosamine 1-phosphate -> N-Acetyl-D-glucosamine 1-phosphate + CoA + H+  (cytosol)
   Genes: BN2087_RS06335 and BN2087_RS06335
   MetaNetX MNXR2417

18. murein D,D-carboxypeptidase (murein5px4p) (periplasm) (MDDCP1)
   H2O + two disacharide linked murein units, pentapeptide crosslinked tetrapeptide (A2pm->D-ala) (middle of chain) <-> D-alanine + two disacharide linked murein units, tetrapeptide corsslinked tetrapeptide (A2pm->D-ala) (middle of chain)  (cytosol)
   Genes: BN2087_RS08720 or BN2087_RS08805

19. murein D,D-carboxypeptidase (murein5p4p) (periplasm) (MDDCP4)
   H2O + two linked disacharide pentapeptide and tetrapeptide murein units (uncrosslinked, middle of chain) <-> D-alanine + two linked disacharide tetrapeptide murein units (uncrosslinked, middle of chain)  (cytosol)
   Genes: BN2087_RS08720 or BN2087_RS08805

20. Stearoyl-lipoteichoic acid synthesis n=24 unlinked D-alanine substituted (TECA3S180)
   24 D-alanine + 24 ATP + Stearoyllipoteichoic acid (n=24), linked, unsubstituted -> 24 AMP + 24 H2O + 24 Diphosphate + Stearoyllipoteichoic acid (n=24), linked, D-alanine substituted  (cytosol)
   MetaNetX MNXR28775

21. murein D,D-endopeptidase (murein4px4p) (periplasm) (MDDEP1)
   H2O + two disacharide linked murein units, tetrapeptide corsslinked tetrapeptide (A2pm->D-ala) (middle of chain) <-> two linked disacharide tetrapeptide murein units (uncrosslinked, middle of chain)  (cytosol)
   Genes: BN2087_RS08805 or BN2087_RS08720

22. murein D,D-endopeptidase (murein4px4px4p) (periplasm) (MDDEP4)
   H2O + three disacharide linked murein units (tetrapeptide crosslinked tetrapeptide (A2pm->D-ala) & tetrapeptide corsslinked tetrapepti... <Preview truncated at 128 characters> <-> three disacharide linked murein units (tetrapeptide crosslinked tetrapeptide (A2pm->D-ala), one uncrosslinked tetrapaptide) (mid... <Preview truncated at 128 characters>  (cytosol)
   Genes: BN2087_RS08805 or BN2087_RS08720

23. phosphoglucosamine mutase (PGAMT), EC 5.4.2.10
   D-Glucosamine 1-phosphate <-> D-Glucosamine 6-phosphate  (cytosol)
   Genes: BN2087_RS06950
   MetaNetX MNXR4183

24. Stearoyl-UDP-glucosyltransferase monoglucosyl (SUDPMGT)
   1,2-Diacyl-sn-glycerol (dioctadecanoyl, n-C18:0) + UDPglucose -> H+ + Monoglucosyl-1,2 distearoylglycerol + UDP  (cytosol)
   MetaNetX MNXR94335

25. Stearoyl-UDP-glucosyltransferase diglucosyl (SUDPDGT)
   Monoglucosyl-1,2 distearoylglycerol + UDPglucose -> Diglucosyl-1,2 distearoylglycerol + H+ + UDP  (cytosol)
   MetaNetX MNXR80518

26. stearoyl-lipoteichoic acid synthesis (n=24), linked, unsubstituted (TECA1S180), EC 2.7.8.12
   24 CDPglycerol + Diglucosyl-1,2 distearoylglycerol <-> 24 CMP + 24 H+ + Stearoyllipoteichoic acid (n=24), linked, unsubstituted  (cytosol)
   MetaNetX MNXR28748

27. Stearoyl-lipoteichoic acsd synthesis n=24 linked glucose substituted (TECA2S180)
   Stearoyllipoteichoic acid (n=24), linked, unsubstituted + 24 UDPglucose <-> 24 H+ + Stearoyllipoteichoic acid (n=24), linked, glucose substituted + 24 UDP  (cytosol)
   MetaNetX MNXR80536

28. stearoyl-lipoteichoic acid synthesis (n=24), linked, N-acetylglucosamine substituted (TECA5S180), EC 2.7.8.-
   Stearoyllipoteichoic acid (n=24), linked, unsubstituted + 24 UDP-N-acetyl-alpha-D-glucosamine(2-) <-> 24 H+ + Stearoyllipoteichoic acid (n=24), linked, N-acetyl-D-glucosamine + 24 UDP  (cytosol)
   MetaNetX MNXR67456

29. dTDP-6-deoxy-L-mannose:NADP+ 4-oxidoreductase (TDPDRR2)
   GDP-L-rhamnose + NADP+ <-> GDP-4-oxo-L-rhamnose + H+ + NADPH  (cytosol)
   Genes: BN2087_RS08385

30. UDP-N-acetylmuramoyl-L-alanyl-D-glutamyl-L-lysine:alanyl-D-alanine (UAAGLAA)
   D-Alanyl-D-alanine + ATP + UDP-N-acetylmuramoyl-L-alanyl-gamma-D-glutamyl-L-lysine <-> ADP + H+ + phosphate + UDP-N-acetylmuramoyl-L-alanyl-gamma-D-glutamyl-L-lysyl-D-alanyl-D-alanine  (cytosol)
   Genes: BN2087_RS00065

31. UDP-N-acetylenolpyruvoylglucosamine reductase (UAPGR), EC 1.1.1.158
   H+ + NADPH + UDP-N-acetyl-3-O-(1-carboxyvinyl)-D-glucosamine -> NADP+ + UDP-N-acetylmuramate  (cytosol)
   Genes: BN2087_RS07350
   MetaNetX MNXR55988

32. UDP-N-acetylmuramoyl-L-alanine synthetase (UAMAS), EC 6.3.2.8
   L-alanine + ATP + UDP-N-acetylmuramate -> ADP + H+ + phosphate + UDP-N-acetylmuramoyl-L-alanine  (cytosol)
   MetaNetX MNXR55986

33. UDP-N-acetylmuramoyl-L-alanyl-D-glutamate synthetase (UAMAGS), EC 6.3.2.9
   ATP + D-Glutamate + UDP-N-acetylmuramoyl-L-alanine -> ADP + H+ + phosphate + UDP-N-acetylmuramoyl-L-alanyl-D-glutamate  (cytosol)
   Genes: BN2087_RS04670
   MetaNetX MNXR5205

34. UDP-N-acetylmuramoyl-L-alanyl-D-glutamate:L-lysine ligase (AMAGLL)
   ATP + L-lysine + UDP-N-acetylmuramoyl-L-alanyl-D-glutamate <-> ADP + H+ + phosphate + UDP-N-acetylmuramoyl-L-alanyl-alpha-D-glutamyl-L-lysine  (cytosol)
   Genes: BN2087_RS02005

35. UDP-N-acetylmuramoyl-L-alanyl-D-glutamyl-meso-2,6-diaminopimelate synthetase (UAAGDS), EC 6.3.2.13
   meso-2,6-Diaminoheptanedioate + ATP + UDP-N-acetylmuramoyl-L-alanyl-D-glutamate -> ADP + H+ + phosphate + UDP-N-acetylmuramoyl-L-alanyl-D-gamma-glutamyl-meso-2,6-diaminopimelate  (cytosol)
   MetaNetX MNXR5186

36. UDP-N-acetylmuramoyl-L-alanyl-D-glutamyl-meso-2,6-diaminopimeloyl-D-alanyl-D-alanine synthetase (UGMDDS), EC 6.3.2.15
   D-Alanyl-D-alanine + ATP + UDP-N-acetylmuramoyl-L-alanyl-D-gamma-glutamyl-meso-2,6-diaminopimelate -> ADP + H+ + phosphate + UDP-N-acetylmuramoyl-L-alanyl-D-glutamyl-meso-2,6-diaminopimeloyl-D-alanyl-D-alanine  (cytosol)
   Genes: BN2087_RS00065
   MetaNetX MNXR5251